Organism: Utricularia gibba
Source: MapMan bin assignment (PLAZA 5.0)

Component eIF4E (1):
unitig_37.g12109

Component eIF4G (2):
unitig_578.g16708 unitig_22.g6701

MapMan bin: Protein biosynthesis > translation initiation > mRNA loading > eIF4F mRNA unwinding complex
Identifier: 17.4.2.3
Parent bin: Protein biosynthesis > translation initiation > mRNA loading
Child terms with annotated genes: Protein biosynthesis > translation initiation > mRNA loading > eIF4F mRNA unwinding complex > component eIF4E (1); Protein biosynthesis > translation initiation > mRNA loading > eIF4F mRNA unwinding complex > component eIF4G (2)
